L-tyrosine biosynthesis in Streptomyces lunaelactis

Class: Amino-acid biosynthesis. Proteins placed by automatic annotation (unreviewed entries).

Sub-pathway: (4-hydroxyphenyl)pyruvate from prephenate (NAD(+) route)
Step 1 of 1: prephenate dehydrogenase (EC 1.3.1.12). Genes: SLUN_21350 (A0A2H5BVA8), SLUN_08405 (A0A2R4SZ97)
  prephenate + NAD(+) = 3-(4-hydroxyphenyl)pyruvate + CO2 + NADH [RHEA:13869]
